Photosynthesis > photophosphorylation > photosystem II > PS-II complex > component PsbR
Beta vulgaris subsp. vulgaris, MapMan bin assignment (MapMan store resource 534)

Identifier: 1.1.1.2.8
Parent bin: Photosynthesis > photophosphorylation > photosystem II > PS-II complex

Genes assigned to this bin (1):
- bv4_096020_ahue
